A KEGG organism pathway
Organism: Paradevosia tibetensis (Prokaryotes > Bacteria > Alphaproteobacteria > Paradevosia)
The steps and any description are KEGG's general ones. This genome's genes are matched to them by orthology.

Reactions
* 4-Fumarylacetoacetate => Fumarate + Acetoacetate. Acetoacetate + Fumarate <=> 4-Fumarylacetoacetate + H2O (R01364, EC 3.7.1.2). Catalysed by fumarylacetoacetate (FAA) hydrolase: FNA67_06900.
* Acrylic acid => Propenoyl-CoA. Acetyl-CoA + Acrylic acid <=> Acetate + Propenoyl-CoA (R05509, EC 2.8.3.12). Catalysed by glutaconate CoA-transferase, subunit A: FNA67_10660; glutaconate CoA-transferase, subunit B: FNA67_10655.
* 3-Vinylcatechol => 2-Hydroxy-6-oxoocta-2,4,7-trienoate. 3-Vinylcatechol + Oxygen <=> 2-Hydroxy-6-oxoocta-2,4,7-trienoate (R05404, EC 1.13.11.2). Catalysed by catechol 2,3-dioxygenase: FNA67_03670.
* Phenylacetonitrile => Phenylacetic acid. Phenylacetonitrile + 2 H2O <=> Phenylacetic acid + Ammonia (R07855, EC 3.5.5.1). Catalysed by nitrilase: FNA67_03045.

This pathway is Styrene degradation - Paradevosia tibetensis.
KEGG pathway yti00643
Class: Metabolism > Xenobiotics biodegradation and metabolism
